L-histidine degradation into L-glutamate in Saccharopolyspora gloriosae

Class: Amino-acid degradation. Proteins placed by automatic annotation (unreviewed entries).

Sub-pathway: N-formimidoyl-L-glutamate from L-histidine
Step 1 of 3: histidine ammonia-lyase (EC 4.3.1.3). Genes: BJ969_004785 (A0A840NU50)
  L-histidine = trans-urocanate + NH4(+) [RHEA:21232]
Step 2 of 3: urocanate hydratase (EC 4.2.1.49). Genes: hutU (BJ969_004784, A0A840NGX9)
  4-imidazolone-5-propanoate = trans-urocanate + H2O [RHEA:13101]
Step 3 of 3: imidazolonepropionase (EC 3.5.2.7). Genes: hutI (BJ969_004781, A0A840NNP4)
  4-imidazolone-5-propanoate + H2O = N-formimidoyl-L-glutamate [RHEA:23660]
